Protein ubiquitination in Poecilia reticulata

Class: Protein modification. Proteins placed by automatic annotation (unreviewed entries).

Member: non-specific serine/threonine protein kinase (EC 2.7.11.1). Genes: ENSPREG00000014906.1 (A0A3P9PJK9), ENSPREG00000017242.1 (A0A3P9PUV3)
  L-seryl-[protein] + ATP = O-phospho-L-seryl-[protein] + ADP + H(+) [RHEA:17989]
  L-threonyl-[protein] + ATP = O-phospho-L-threonyl-[protein] + ADP + H(+) [RHEA:46608]
Member: small monomeric GTPase (EC 3.6.5.2). Genes: ENSPREG00000000479.1 (A0A3P9MTK4), RAB40C (A0A3P9PEK6), ENSPREG00000015999.1 (A0A3P9PPR7)
  GTP + H2O = GDP + phosphate + H(+) [RHEA:19669]
Member: non-specific serine/threonine protein kinase (EC 2.7.11.1). Genes: ENSPREG00000014906.1 (A0A3P9PJT4)
  L-threonyl-[protein] + ATP = O-phospho-L-threonyl-[protein] + ADP + H(+) [RHEA:46608]
  L-seryl-[protein] + ATP = O-phospho-L-seryl-[protein] + ADP + H(+) [RHEA:17989]
Other members. Genes: ENSPREG00000000234.1 (A0A3P9MSF9), ENSPREG00000000387.1 (A0A3P9MT81), ENSPREG00000000664.1 (A0A3P9MU24), ENSPREG00000000593.1 (A0A3P9MU47), ENSPREG00000000688.1 (A0A3P9MUE4), ENSPREG00000000589.1 (A0A3P9MUN1), ENSPREG00000001335.1 (A0A3P9MX36), ENSPREG00000001407.1 (A0A3P9MXD2), ENSPREG00000001533.1 (A0A3P9MXK3), ENSPREG00000001482.1 (A0A3P9MXK9), ENSPREG00000001464.1 (A0A3P9MY08), ENSPREG00000001610.1 (A0A3P9MY47), ENSPREG00000001923.1 (A0A3P9MZF3), ENSPREG00000002290.1 (A0A3P9N0M5), ENSPREG00000002295.1 (A0A3P9N121), ENSPREG00000002462.1 (A0A3P9N1J8), ENSPREG00000002489.1 (A0A3P9N1T0), ENSPREG00000002557.1 (A0A3P9N1X3), ENSPREG00000003058.1 (A0A3P9N425), ENSPREG00000003120.1 (A0A3P9N4I9), ENSPREG00000003161.1 (A0A3P9N4U7), ENSPREG00000003372.1 (A0A3P9N5I3), ENSPREG00000003542.1 (A0A3P9N6D0), ENSPREG00000003641.1 (A0A3P9N6U2), ENSPREG00000003877.1 (A0A3P9N7S8), ENSPREG00000003831.1 (A0A3P9N7W2), ENSPREG00000003973.1 (A0A3P9N845), ENSPREG00000004366.1 (A0A3P9N9R7), ENSPREG00000004736.1 (A0A3P9NBG1), ENSPREG00000004822.1 (A0A3P9NBV2), ENSPREG00000005351.1 (A0A3P9NE90), ENSPREG00000005583.1 (A0A3P9NF86), ENSPREG00000006125.1 (A0A3P9NHH5), ENSPREG00000006373.1 (A0A3P9NIR4), ENSPREG00000006963.1 (A0A3P9NKV5), ENSPREG00000006952.1 (A0A3P9NKY2), ENSPREG00000007331.1 (A0A3P9NMC2), ENSPREG00000007903.1 (A0A3P9NQ26), ENSPREG00000008005.1 (A0A3P9NQB5), ENSPREG00000008141.1 (A0A3P9NR62), ENSPREG00000008366.1 (A0A3P9NRY3), ENSPREG00000008381.1 (A0A3P9NRZ1), RNF8 (A0A3P9NS58), ENSPREG00000009353.1 (A0A3P9NW42), ENSPREG00000009475.1 (A0A3P9NWP0), ENSPREG00000009560.1 (A0A3P9NWX2), ENSPREG00000009664.1 (A0A3P9NXF8), ENSPREG00000009702.1 (A0A3P9NXL0), ENSPREG00000010064.1 (A0A3P9NZD7), ENSPREG00000010109.1 (A0A3P9NZJ4), ENSPREG00000010595.1 (A0A3P9P1L4), ENSPREG00000010549.1 (A0A3P9P1P9), ENSPREG00000010585.1 (A0A3P9P1V6), ENSPREG00000010778.1 (A0A3P9P2E4), ENSPREG00000010704.1 (A0A3P9P2F5), ENSPREG00000010792.1 (A0A3P9P2F6), ENSPREG00000010844.1 (A0A3P9P2J9), ENSPREG00000011196.1 (A0A3P9P422), ENSPREG00000011389.1 (A0A3P9P503), ENSPREG00000011786.1 (A0A3P9P6F1), ENSPREG00000011717.1 (A0A3P9P6J7), ENSPREG00000011820.1 (A0A3P9P6M7), ENSPREG00000011881.1 (A0A3P9P740), ENSPREG00000011997.1 (A0A3P9P7U4), ENSPREG00000012115.1 (A0A3P9P8A4), ENSPREG00000012473.1 (A0A3P9P9B6), ENSPREG00000012521.1 (A0A3P9P9I8), ENSPREG00000012634.1 (A0A3P9PA25), ENSPREG00000012719.1 (A0A3P9PA82), ENSPREG00000012706.1 (A0A3P9PAQ3), ENSPREG00000012847.1 (A0A3P9PB49), ENSPREG00000013037.1 (A0A3P9PC25), ENSPREG00000013298.1 (A0A3P9PD03), ENSPREG00000013342.1 (A0A3P9PD39), ENSPREG00000013695.1 (A0A3P9PEA9), ENSPREG00000013602.1 (A0A3P9PEK1), ENSPREG00000013668.1 (A0A3P9PEV2), ENSPREG00000013857.1 (A0A3P9PF11), ENSPREG00000013858.1 (A0A3P9PF85), ENSPREG00000013944.1 (A0A3P9PFR9), ENSPREG00000014172.1 (A0A3P9PGF9), ENSPREG00000014220.1 (A0A3P9PGS5), ENSPREG00000014221.1 (A0A3P9PH75), ENSPREG00000014560.1 (A0A3P9PIK6), ENSPREG00000014649.1 (A0A3P9PIY5), ENSPREG00000014766.1 (A0A3P9PJ20), ENSPREG00000014689.1 (A0A3P9PJ56), ENSPREG00000014971.1 (A0A3P9PK57), ENSPREG00000015048.1 (A0A3P9PKL2), ENSPREG00000015146.1 (A0A3P9PKP3), ENSPREG00000015085.1 (A0A3P9PKT5), ENSPREG00000015193.1 (A0A3P9PL09), ENSPREG00000015250.1 (A0A3P9PL39), ENSPREG00000015221.1 (A0A3P9PL76), ENSPREG00000015237.1 (A0A3P9PL99), ENSPREG00000015310.1 (A0A3P9PLG0), ENSPREG00000015338.1 (A0A3P9PLR5), ENSPREG00000015354.1 (A0A3P9PLV9), ENSPREG00000015486.1 (A0A3P9PM34), ENSPREG00000015644.1 (A0A3P9PN37), ENSPREG00000015640.1 (A0A3P9PN48), ENSPREG00000015924.1 (A0A3P9PP57), ENSPREG00000016063.1 (A0A3P9PPS0), ENSPREG00000016614.1 (A0A3P9PS54), ENSPREG00000016757.1 (A0A3P9PSH1), ENSPREG00000016895.1 (A0A3P9PTD4), ENSPREG00000016841.1 (A0A3P9PTE0), ENSPREG00000017094.1 (A0A3P9PTZ3), ENSPREG00000017111.1 (A0A3P9PU98), ENSPREG00000017245.1 (A0A3P9PUM1), ENSPREG00000017130.1 (A0A3P9PUR5), ENSPREG00000017229.1 (A0A3P9PUR6), ENSPREG00000017266.1 (A0A3P9PV01), ENSPREG00000017491.1 (A0A3P9PVJ4), ENSPREG00000017555.1 (A0A3P9PVR3), ENSPREG00000017663.1 (A0A3P9PW77), ENSPREG00000017655.1 (A0A3P9PWI8), ENSPREG00000017869.1 (A0A3P9PWZ7), ENSPREG00000017799.1 (A0A3P9PXI9), ENSPREG00000017996.1 (A0A3P9PXV9), ENSPREG00000018135.1 (A0A3P9PY62), SMURF1 (A0A3P9PZE6), ENSPREG00000018358.1 (A0A3P9PZE7), ENSPREG00000018515.1 (A0A3P9PZR2), ENSPREG00000018477.1 (A0A3P9PZT9), ENSPREG00000018585.1 (A0A3P9Q0A3), ENSPREG00000018641.1 (A0A3P9Q0M1), CUL3 (A0A3P9Q120), ENSPREG00000018731.1 (A0A3P9Q125), ENSPREG00000018838.1 (A0A3P9Q144), ENSPREG00000019105.1 (A0A3P9Q298), ENSPREG00000019251.1 (A0A3P9Q2T5), ENSPREG00000019246.1 (A0A3P9Q343), ENSPREG00000019606.1 (A0A3P9Q4N6), ENSPREG00000019816.1 (A0A3P9Q5I9), ENSPREG00000020531.1 (A0A3P9Q806), ENSPREG00000020564.1 (A0A3P9Q866), ENSPREG00000020629.1 (A0A3P9Q8F9), ENSPREG00000020741.1 (A0A3P9Q8W6), ENSPREG00000021218.1 (A0A3P9QB37), ENSPREG00000021199.1 (A0A3P9QB84), ENSPREG00000021475.1 (A0A3P9QCF3), ENSPREG00000021333.1 (A0A3P9QCH2), ENSPREG00000021721.1 (A0A3P9QDE5), ENSPREG00000021868.1 (A0A3P9QDT4), ENSPREG00000021861.1 (A0A3P9QDU0), ENSPREG00000022171.1 (A0A3P9QEX9), ENSPREG00000022207.1 (A0A3P9QF21), ENSPREG00000022199.1 (A0A3P9QF41), ENSPREG00000022218.1 (A0A3P9QF72), ENSPREG00000021996.1 (A0A3P9QFC9), ENSPREG00000022417.1 (A0A3P9QFY0), ENSPREG00000022594.1 (A0A3P9QGM9), ENSPREG00000022626.1 (A0A3P9QGS4), ENSPREG00000022638.1 (A0A3P9QGU3), ENSPREG00000022633.1 (A0A3P9QGY3), ENSPREG00000022867.1 (A0A3P9QHY9), ENSPREG00000023022.1 (A0A3P9QIH9)
